Organism: Sequoiadendron giganteum
Source: MapMan bin assignment (PLAZA 5.0)

Genes assigned to this bin (2):
- SEGI_30358
- SEGI_07245

MapMan bin: Protein modification > phosphorylation > CMGC protein kinase superfamily > CDK protein kinase families > protein kinase (CDKG)
Identifier: 18.4.3.1.7
Parent bin: Protein modification > phosphorylation > CMGC protein kinase superfamily > CDK protein kinase families
